# Polycomb repressive complex - Rattus norvegicus (rat)
KEGG pathway rno03083
Organism: Rattus norvegicus (rat) (Eukaryotes > Animals > Mammals > Rodents)
Projected from a reference pathway through KEGG orthologs, so not all of it need apply to this organism.
Class: Genetic Information Processing > Chromosome

Genes:
Skp1 (287280): S-phase kinase-associated protein 1 [K03094]
Csnk2b (81650): casein kinase II subunit beta [K03115]
Max (60661): protein max [K04453]
Ep300 (170915): LOW QUALITY PROTEIN: histone acetyltransferase p300 [K04498; EC 2.3.1.48]
Crebbp (54244): histone lysine acetyltransferase CREBBP [K04498; EC 2.3.1.48]
Tfdp1 (361178): transcription factor Dp-1 [K04683]
Hdac1 (297893): histone deacetylase 1 [K06067; EC 3.5.1.98]
Hdac1l (84576): histone deacetylase 1-like [K06067; EC 3.5.1.98]
Hdac2 (84577): histone deacetylase 2 [K06067; EC 3.5.1.98]
Ube2d4l1 (100359803): ubiquitin-conjugating enzyme E2D 4 like 1 [K06689; EC 2.3.2.23]
120099227: ubiquitin-conjugating enzyme E2 D4-like [K06689; EC 2.3.2.23]
Ube2d1 (361831): ubiquitin-conjugating enzyme E2 D1 [K06689; EC 2.3.2.23]
Ube2d2 (641452): ubiquitin-conjugating enzyme E2 D2 [K06689; EC 2.3.2.23]
Ube2d2b (79435): ubiquitin-conjugating enzyme E2 D2B [K06689; EC 2.3.2.23]
Ube2d3 (81920): ubiquitin-conjugating enzyme E2 D3 [K06689; EC 2.3.2.23]
Bap1 (306257): ubiquitin carboxyl-terminal hydrolase BAP1 [K08588; EC 3.4.19.12]
Yy2 (103690827): transcription factor YY2 [K09201]
Yy1 (24919): transcriptional repressor protein YY1 [K09201]
E2f6 (313978): transcription factor E2F6 [K09390]
Foxk2 (303753): forkhead box protein K2 isoform 1 [K09404]
Foxk1 (304298): forkhead box protein K1 [K09404]
Ogt (26295): UDP-N-acetylglucosamine--peptide N-acetylglucosaminyltransferase 110 kDa subunit [K09667; EC 2.4.1.255]
Kdm2b (304495): lysine-specific demethylase 2B [K10276; EC 1.14.11.27]
Kdm2a (361700): lysine-specific demethylase 2A [K10276; EC 1.14.11.27]
Rnf2 (304850): E3 ubiquitin-protein ligase RING2 [K10695; EC 2.3.2.27]
Ring1 (309626): E3 ubiquitin-protein ligase RING1 [K10695; EC 2.3.2.27]
Rbbp4l1 (310511): histone-binding protein RBBP4 [K10752]
Rbbp4 (313048): histone-binding protein RBBP4 [K10752]
Ezh2 (312299): histone-lysine N-methyltransferase EZH2 [K11430; EC 2.1.1.356]
Cbx2 (303730): chromobox protein homolog 2 [K11451]
Cbx4 (501403): chromobox 4 [K11452; EC 2.3.2.-]
Cbx6 (315136): chromobox protein homolog 6 isoform 2 [K11453]
Cbx7 (362962): chromobox protein homolog 7 [K11454]
Cbx8 (303731): chromobox protein homolog 8 [K11455]
Phc1 (312690): polyhomeotic-like protein 1 [K11456]
Phc2 (313038): polyhomeotic-like protein 2 [K11457]
Phc3 (310258): polyhomeotic-like protein 3 [K11458]
Bmi1 (307151): polycomb complex protein BMI-1 [K11459]
103692755: polycomb group RING finger protein 2-like [K11460]
134479587: polycomb group RING finger protein 2-like [K11460]
Pcgf2 (287662): polycomb group RING finger protein 2 [K11460]
Scmh1 (362581): polycomb protein SCMH1 [K11461]
Eed (293104): polycomb protein EED [K11462]
Suz12 (688041): polycomb protein SUZ12 isoform X1 [K11463]
Scml2 (367793): sex comb on midleg-like protein 2 isoform X1 [K11465]
Phf1 (294287): PHD finger protein 1 [K11467]
Yaf2 (690262): YY1-associated factor 2 [K11468]
Rybp (312603): RING1 and YY1-binding protein [K11469]
Pcgf6 (309457): polycomb group RING finger protein 6 [K11470]
Asxl3 (307555): additional sex combs-like protein [K11471]
Asxl1 (311553): ASXL transcriptional regulator 1 [K11471]
Asxl2 (313922): putative Polycomb group protein ASXL2 isoform X1 [K11471]
Jarid2 (681740): jumonji and AT-rich interaction domain containing 2 [K11478]
Aurkb (114592): aurora kinase B [K11479; EC 2.7.11.1]
Mtf2 (360905): metal-response element-binding transcription factor 2 [K11485]
Phf19 (296653): PHD finger protein 19 [K11486]
Pcgf1 (312480): polycomb group RING finger protein 1 [K11487]
Pcgf3 (305624): polycomb group RING finger protein 3 [K11488]
Pcgf5 (681178): polycomb group RING finger protein 5 [K11489]
Cbx3l1 (100360260): chromobox protein homolog 3-like [K11586]
Cbx3l2 (100360453): chromobox protein homolog 3 [K11586]
134478973: chromobox protein homolog 3-like [K11586]
Cbx3 (297093): chromobox protein homolog 3 [K11586]
Rbbp7 (83712): histone-binding protein RBBP7 [K11659]
Dcaf7 (303602): DDB1- and CUL4-associated factor 7 [K11805]
Usp7 (360471): ubiquitin carboxyl-terminal hydrolase 7 [K11838; EC 3.4.19.12]
Usp16 (288306): ubiquitin carboxyl-terminal hydrolase 16 [K11844; EC 3.4.19.12]
Usp45 (313098): ubiquitin carboxyl-terminal hydrolase 45 [K11844; EC 3.4.19.12]
Tex10 (298065): testis-expressed protein 10 [K14827]
Wdr5b (303907): WD repeat-containing protein 5B [K14963]
Wdr5 (362093): WD repeat-containing protein 5 [K14963]
Hcfc1 (363519): host cell factor 1 [K14966]
Ezh1 (303547): histone-lysine N-methyltransferase EZH1 [K17451; EC 2.1.1.356]
Aebp2 (297705): zinc finger protein AEBP2 [K17452]
Auts2 (304419): autism susceptibility gene 2 protein [K23214]
Bcor (317346): BCL-6 corepressor [K23215]
Mbd5 (311026): methyl-CpG-binding domain protein 5 isoform X1 [K23219]
Mga (499874): MAX gene-associated protein isoform X1 [K23399]
Bcorl1 (302810): BCL-6 corepressor-like protein 1 [K26199]
Fbrs (691899): probable fibrosin-1 isoform X1 [K26253]
Fbrsl1 (304572): fibrosin-1-like protein isoform X4 [K26254]
Epop (691153): elongin BC and Polycomb repressive complex 2-associated protein [K26259]
Lcor (365462): ligand-dependent corepressor isoform 1 [K26260]
Sfmbt2 (307106): scm-like with four MBT domains protein 2 [K26269]
Sfmbt1 (58967): scm-like with four MBT domains protein 1 [K26269]
Mbd6 (362892): methyl-CpG-binding domain protein 6 [K26585]
